UDP-N-acetyl-alpha-D-glucosamine biosynthesis in Desulfoscipio gibsoniae DSM 7213

Class: Nucleotide-sugar biosynthesis. Proteins placed by automatic annotation (unreviewed entries).

Sub-pathway: UDP-N-acetyl-alpha-D-glucosamine from N-acetyl-alpha-D-glucosamine 1-phosphate
Step 1 of 1: UDP-N-acetylglucosamine diphosphorylase (EC 2.7.7.23); glucosamine-1-phosphate N-acetyltransferase (EC 2.3.1.157). Genes: glmU (Desgi_0122, R4KDG4)
  N-acetyl-alpha-D-glucosamine 1-phosphate + UTP + H(+) = UDP-N-acetyl-alpha-D-glucosamine + diphosphate [RHEA:13509]
  alpha-D-glucosamine 1-phosphate + acetyl-CoA = N-acetyl-alpha-D-glucosamine 1-phosphate + CoA + H(+) [RHEA:13725]
